One subsystem of AGORA2 Megasphaera elsdenii DSM 20460, a genome-scale metabolic model of Megasphaera elsdenii DSM 20460, version 2.01: 28 reactions and 27 genes.
Reactions are grouped by the subsystem they have in other AGORA2 strains.

reaction | equation | compartment | EC | gene rule | PMID
(R)-2,3-Dihydroxy-3-methylpentanoate:NADP+ oxidoreductase | (R)-2,3-Dihydroxy-3-methylpentanoate + NADP+ ⇌ (R)-3-Hydroxy-3-methyl-2-oxopentanoate + H+ + NADPH | cytoplasm | 1.1.1.86 | g.28311.CDS.1692 or g.28311.CDS.762 | -
(S)-2-Aceto-2-hydroxybutanoate isomerase | (S)-2-Aceto-2-hydroxybutanoate ⇌ (R)-3-Hydroxy-3-methyl-2-oxopentanoate | cytoplasm | 1.1.1.86, 5.4.99.3 | g.28311.CDS.1692 or g.28311.CDS.762 | -
acyl-CoA dehydrogenase (Isobutiryl-CoA) | 2 isobutyryl-CoA(4-) + O2 → 2 2-Methylprop-2-enoyl-CoA + 2 H2O | cytoplasm | 1.3.8.1 | g.28311.CDS.429 or g.28311.CDS.1215 or g.28311.CDS.1828 or g.28311.CDS.189 or g.28311.CDS.233 | -
dihydroxy-acid dehydratase (2,3-dihydroxy-3-methylbutanoate) | (R)-2,3-Dihydroxy-3-methylbutanoate → 3-methyl-2-oxobutanoate + H2O | cytoplasm | 4.2.1.9 | 907.4.673.peg | -
3-methyl-2-oxobutanoate synthase | 3-Carboxy-3-hydroxy-4-methylpentanoate + CoA + H+ ⇌ 3-methyl-2-oxobutanoate + Acetyl-CoA + H2O | cytoplasm | 2.3.3.13, 4.1.3.12 | 907.4.1862.peg | -
Valine Transaminase | 2-Oxoglutarate + L-valine ⇌ 3-methyl-2-oxobutanoate + L-glutamate | cytoplasm | 2.6.1.42, 2.6.1.6 | 907.4.1753_19.peg or 907.4.1754_19.peg or 907.4.949_18.peg | -
Isoleucine Transaminase | 2-Oxoglutarate + L-isoleucine ⇌ 3-methyl-2-oxopentanoate + L-glutamate | cytoplasm | 2.6.1.42 | 907.4.1753_19.peg or 907.4.1754_19.peg or 907.4.949_18.peg | -
2-oxoisovalerate dehydrogenase (acylating; 3-methyl-2-oxopentanoate) | 3-methyl-2-oxopentanoate + CoA + NAD+ → 2-methylbutanoyl-CoA(4-) + CO2 + NADH | cytoplasm | 1.2.1.25 | - | -
(S)-2-methylbutanoyl-CoA:oxygen 2,3-oxidoreductase | 2 2-methylbutanoyl-CoA(4-) + O2 → 2 2-methylcrotonoyl-CoA(4-) + 2 H2O | cytoplasm | 1.3.8.1 | g.28311.CDS.429 or g.28311.CDS.1215 or g.28311.CDS.1828 or g.28311.CDS.189 or g.28311.CDS.233 | -
Leucine Transaminase | 2-Oxoglutarate + L-leucine ⇌ 4-methyl-2-oxopentanoate + L-glutamate | cytoplasm | 2.6.1.42, 2.6.1.6, 2.6.1.67 | 907.4.1753_19.peg or 907.4.1754_19.peg or 907.4.949_18.peg | -
2-oxoisovalerate dehydrogenase (acylating; 4-methyl-2-oxopentaoate) | 4-methyl-2-oxopentanoate + CoA + NAD+ ⇌ CO2 + Isovaleryl-CoA + NADH | cytoplasm | 1.2.1.25 | - | -
Dihydroxy-acid dehydratase (2,3-dihydroxy-3-methylpentanoate) | (R)-2,3-Dihydroxy-3-methylpentanoate → 3-methyl-2-oxopentanoate + H2O | cytoplasm | 4.2.1.9 | 907.4.673.peg | -
(2R,3S)-3-methylmalate:NAD+ oxidoreductase | D-erythro-3-Methylmalate + NAD+ → 2-Oxobutanoate + CO2 + NADH | cytoplasm | - | 907.4.1865.peg | -
(S)-2-Aceto-2-hydroxybutanoate pyruvate-lyase (carboxylating) | 2-Oxobutanoate + Hydroxy ethyl Thiamin diphosphate ⇌ (S)-2-Aceto-2-hydroxybutanoate + Thiamine diphosphate | cytoplasm | 2.2.1.6 | 907.4.1023_7.peg or 907.4.1024_6.peg or 907.4.1483_6.peg or 907.4.674_7.peg or 907.4.675_6.peg | -
pyruvatethiamin diphosphate acetaldehydetransferase | H+ + Pyruvate + Thiamine diphosphate → CO2 + Hydroxy ethyl Thiamin diphosphate | cytoplasm | 2.2.1.6 | (g.28311.CDS.640 or g.28311.CDS.1080) and (g.28311.CDS.1351 or g.28311.CDS.546) | -
2-Acetolactate pyruvate-lyase (carboxylating) | (S)-2-Acetolactate + Thiamine diphosphate ⇌ Hydroxy ethyl Thiamin diphosphate + Pyruvate | cytoplasm | 2.2.1.6 | 907.4.1023_7.peg or 907.4.1024_6.peg or 907.4.1483_6.peg or 907.4.674_7.peg or 907.4.675_6.peg | -
3-isopropylmalate dehydrogenase (EC 1.1.1.85) | 3-Carboxy-2-hydroxy-4-methylpentanoate + NAD+ ⇌ 3-Carboxy-4-methyl-2-oxopentanoate + H+ + NADH | cytoplasm | 1.1.1.85 | 907.4.1865.peg | -
2-Oxo-4-methyl-3-carboxypentanoate decarboxylation | 3-Carboxy-4-methyl-2-oxopentanoate + H+ → 4-methyl-2-oxopentanoate + CO2 | cytoplasm | 1.1.1.85 | - | -
3-isopropylmalate dehydratase | 3-Carboxy-2-hydroxy-4-methylpentanoate ⇌ 2-Isopropylmaleate + H2O | cytoplasm | 4.2.1.33 | 907.4.1863_15.peg or 907.4.1864_16.peg | -
2-isopropylmalate hydratase | 2-Isopropylmaleate + H2O ⇌ 3-Carboxy-3-hydroxy-4-methylpentanoate | cytoplasm | 4.2.1.33 | 907.4.1863_15.peg or 907.4.1864_16.peg | -
ketol-acid reductoisomerase (2,3-dihydroxy-3-methylbutanoate) | (R)-2,3-Dihydroxy-3-methylbutanoate + NADP+ ⇌ (S)-2-Acetolactate + H+ + NADPH | cytoplasm | 1.1.1.86 | g.28311.CDS.1692 or g.28311.CDS.762 | -
(S)-2-Acetolactate isomerase | (S)-2-Acetolactate ⇌ 2-Oxo-3-hydroxyisovalerate | cytoplasm | 5.4.99.3, 1.1.1.86 | g.28311.CDS.1692 or g.28311.CDS.762 | -
ketol-acid reductoisomerase (2,3-dihydroxy-3-methylbutanoate) | (R)-2,3-Dihydroxy-3-methylbutanoate + NADP+ ⇌ 2-Oxo-3-hydroxyisovalerate + H+ + NADPH | cytoplasm | 1.1.1.86 | g.28311.CDS.1692 or g.28311.CDS.762 | -
Leucine oxidation by gut bacteria | 2 H2O + 3 L-leucine → CO2 + 2 Isocaproate + Isovalerate, 3-Methylbutanoate + 3 Ammonium | cytoplasm | - | - | -
2-Methylacetyl-CoA thiolase | 2-methylacetoacetyl-CoA(4-) + CoA → Acetyl-CoA + Propanoyl-CoA | cytoplasm | 2.3.1.16 | g.28311.CDS.1305 or g.28311.CDS.1628 | -
Methylmalonyl Coenzyme A Decarboxylase | H+ + (S)-methylmalonyl-CoA(5-) → CO2 + Propanoyl-CoA | cytoplasm | 4.1.1.9 | - | -
3-oxoacid CoA-transferase (Succinyl-CoA: acetoacetate) | Acetoacetate + Succinyl-CoA → Acetoacetyl-CoA + Succinate | cytoplasm | 2.8.3.5 | g.28311.CDS.25 | -
Valine oxidation by gut bacteria | 4 H2O + 5 L-valine → CO2 + H+ + 6 Isobutyrate, 2-Methylpropanoate + 5 Ammonium | cytoplasm | - | - | -

Subsystem: Valine, leucine, and isoleucine metabolism